Tetrahydrofolate interconversion in Erwinia piriflorinigrans CFBP 5888

Class: One-carbon metabolism. Proteins placed by automatic annotation (unreviewed entries).

Member: glycine hydroxymethyltransferase (EC 2.1.2.1). Genes: glyA (EPIR_2244, V5Z8Q6), glyA (EPIR_2681, V5ZAS3)
  (6R)-5,10-methylene-5,6,7,8-tetrahydrofolate + glycine + H2O = (6S)-5,6,7,8-tetrahydrofolate + L-serine [RHEA:15481]
Member: methylenetetrahydrofolate reductase (NADH) (EC 1.5.1.54); methylenetetrahydrofolate reductase [NAD(P)H] (EC 1.5.1.20). Genes: metF (EPIR_0146, V5Z3M1)
  (6S)-5-methyl-5,6,7,8-tetrahydrofolate + NAD(+) = (6R)-5,10-methylene-5,6,7,8-tetrahydrofolate + NADH + H(+) [RHEA:19821]
Member: methylenetetrahydrofolate dehydrogenase (NADP(+)) (EC 1.5.1.5); methenyltetrahydrofolate cyclohydrolase (EC 3.5.4.9). Genes: folD (EPIR_1122, V5Z6G0)
  (6R)-5,10-methylene-5,6,7,8-tetrahydrofolate + NADP(+) = (6R)-5,10-methenyltetrahydrofolate + NADPH [RHEA:22812]
  (6R)-5,10-methenyltetrahydrofolate + H2O = (6R)-10-formyltetrahydrofolate + H(+) [RHEA:23700]
